Organism: Bos taurus

Inferred computationally, by protein orthology, from the curated human pathway; names of forms and residue numbers follow that pathway's proteins.

Steps:

Reaction 1: Activation of TRESK
Inputs: K+ [cytosol]
Outputs: K+ [extracellular region]
Catalyst: TRESK homodimer [plasma membrane], potassium channel activity
Where:
  TRESK homodimer = complex of 2 KCNK18
PMID: 20871611

Genes (1): KCNK18

Pathway: TWIK-related spinal cord K+ channel (TRESK)
Reactome R-BTA-1299344; GO: potassium ion transmembrane transport (GO:0071805)

Part of: Tandem pore domain potassium channels

PMID: 20215114